Organism: Streptococcus salivarius K12. Proteins placed by automatic annotation (unreviewed entries).

Member: UDP-glucose 4-epimerase (EC 5.1.3.2). Genes: RSSL_02100 (J7TI33), RSSL_01335 (J7TSD6)
  UDP-alpha-D-glucose = UDP-alpha-D-galactose [RHEA:22168]

Pathway: galactose metabolism (carbohydrate metabolism) in Streptococcus salivarius K12.
